One subsystem of EMBL GEMs Parapedobacter composti DSM 22900, a genome-scale metabolic model of Parapedobacter composti DSM 22900: 21 reactions and 8 genes.
The model file names no subsystems; reactions are grouped by the subsystem or pathway that their identifiers have in BiGG, VMH, KEGG or MetaCyc, so a group may be only a fragment of its pathway.

- Adenosine [extracellular space] <-> Adenosine [periplasm]. Adenosine transport via diffusion (extracellular to periplasm), no gene assigned.
- Arsenate [extracellular space] <-> Arsenate [periplasm]. Arsenate transporter (extracellular to periplasm), encoded by WP_090974362.1.
- Benzoate [extracellular space] <-> Benzoate [periplasm]. Benzoate transport via diffusion (extracellular to periplasm), encoded by WP_090974362.1.
- Choline sulfate [extracellular space] <-> Choline sulfate [periplasm]. CHOLS LPAREN ex RPAREN, encoded by WP_090974113.1.
- Deoxyadenosine [extracellular space] <-> Deoxyadenosine [periplasm]. Deoxyadenosine transport via diffusion (extracellular to periplasm), no gene assigned.
- Deoxycytidine [extracellular space] <-> Deoxycytidine [periplasm]. Deoxycytidine transport via diffusion (extracellular to periplasm), no gene assigned.
- Deoxyuridine [extracellular space] <-> Deoxyuridine [periplasm]. Deoxyuridine transport via diffusion (extracellular to periplasm), no gene assigned.
- Fe-enterobactin [extracellular space] + H+ [periplasm] -> H+ [cytosol] + Fe-enterobactin [periplasm]. Fe-enterobactin transport via ton system (extracellular), no gene assigned.
- Guanine [extracellular space] <-> Guanine [periplasm]. Guanine transport via diffusion (extracellular to periplasm), encoded by WP_090974362.1.
- 4-Hydroxyphenylacetate [extracellular space] <-> 4-Hydroxyphenylacetate [periplasm]. 4-hydroxyphenylacetate transport via diffusion (extracellular to periplasm), encoded by WP_090974822.1.
- Inosine [extracellular space] <-> Inosine [periplasm]. Inosine transport via diffusion (extracellular to periplasm), no gene assigned.
- KDO(2)-lipid IV(A) [periplasm] -> KDO(2)-lipid IV(A) [extracellular space]. KDO(2)-lipid IV A transport via vector (periplasm to extracellular), no gene assigned.
- Nitrogen [extracellular space] <-> Nitrogen [periplasm]. Nitrogen exchange, diffusion (extra-organism to periplasm), encoded by WP_090974362.1.
- Protoheme [periplasm] -> Protoheme [extracellular space]. Protoheme transport irreversible out via diffusion (periplasm to extracellular), no gene assigned.
- H+ [periplasm] + Salmochelin-S4-Fe-III [extracellular space] -> H+ [cytosol] + Salmochelin-S4-Fe-III [periplasm]. Salmochelin S4 Fe III transport via ton system extracellular, no gene assigned.
- Toluene [extracellular space] <-> Toluene [periplasm]. Toluene  outer membrane porin transport, encoded by WP_090974362.1.
- Uridine [extracellular space] <-> Uridine [periplasm]. Uridine transport via diffusion (extracellular to periplasm), no gene assigned.
- Novobiocin [extracellular space] <-> Novobiocin [periplasm]. Novobiocin transport via diffusion (extracellular to periplasm), spontaneous (no gene).
- H+ [periplasm] + Novobiocin [periplasm] -> H+ [cytosol] + Novobiocin [extracellular space]. Novobiocin transport via TolC system, encoded by (WP_090970611.1 and WP_090974049.1 and WP_090974050.1) or (WP_090974049.1 and WP_090974050.1 and WP_090974100.1) or (WP_090974049.1 and WP_090974100.1 and WP_090974687.1).
- Rifampin [extracellular space] <-> Rifampin [periplasm]. Rifampin transport via diffusion (extracellular to periplasm), spontaneous (no gene).
- H+ [periplasm] + Rifampin [periplasm] -> H+ [cytosol] + Rifampin [extracellular space]. Rifampin transport via TolC system, encoded by (WP_090970611.1 and WP_090974049.1 and WP_090974050.1) or (WP_090974049.1 and WP_090974050.1 and WP_090974100.1) or (WP_090974049.1 and WP_090974100.1 and WP_090974687.1).

Genes: WP_090974362.1, WP_090974113.1, WP_090974822.1, WP_090970611.1, WP_090974049.1, WP_090974050.1, WP_090974100.1, WP_090974687.1

Subsystem: Transport, Outer Membrane